Organism: Gossypium klotzschianum. Proteins placed by automatic annotation (unreviewed entries).

Sub-pathway: chorismate from D-erythrose 4-phosphate and phosphoenolpyruvate
Step 1 of 7: 3-deoxy-7-phosphoheptulonate synthase (EC 2.5.1.54). Genes: Goklo_018758 (A0A7J8ULZ1), Goklo_011509 (A0A7J8V9I9), Goklo_000502 (A0A7J8VY97)
  D-erythrose 4-phosphate + phosphoenolpyruvate + H2O = 7-phospho-2-dehydro-3-deoxy-D-arabino-heptonate + phosphate [RHEA:14717]
Step 6 of 7: 3-phosphoshikimate 1-carboxyvinyltransferase (EC 2.5.1.19). Genes: Goklo_023106 (A0A7J8TPN3), Goklo_008392 (A0A7J8V0B9)
  3-phosphoshikimate + phosphoenolpyruvate = 5-O-(1-carboxyvinyl)-3-phosphoshikimate + phosphate [RHEA:21256]
Step 7 of 7: chorismate synthase (EC 4.2.3.5). Genes: Goklo_012105 (A0A7J8VBY1), Goklo_005108 (A0A7J8VR01), Goklo_005105 (A0A7J8VS23)
  5-O-(1-carboxyvinyl)-3-phosphoshikimate = chorismate + phosphate [RHEA:21020]

Not placed at a step:
Other members. Genes: Goklo_014907 (A0A7J8U942), Goklo_017723 (A0A7J8UIS8), Goklo_005108 (A0A7J8VQX6), Goklo_005105 (A0A7J8VR17)

Pathway: chorismate biosynthesis (metabolic intermediate biosynthesis) in Gossypium klotzschianum.
